EMBL GEMs Rhizobium larrymoorei ATCC 51759: Glyoxylate and dicarboxylate metabolism
Organism: Rhizobium larrymoorei ATCC 51759
3 reactions and 6 genes.
The model file names no subsystems; reactions are grouped by the subsystem or pathway that their identifiers have in BiGG, VMH, KEGG or MetaCyc, so a group may be only a fragment of its pathway.

reaction | equation | compartment | EC | gene rule | PMID
Glycolate oxidase | Glycolate + O2 → Glyoxylate + Hydrogen peroxide | cytosol | 1.1.3.15 | WP_027673871.1 and WP_027673872.1 and WP_027673873.1 | -
Glyoxylate oxidase | Glyoxylate + H2O + NAD+ → 2 H+ + NADH + Oxalate | cytosol | - | WP_027674255.1 or WP_051441385.1 | -
Glycine oxidase | Glycine + H2O + O2 → Glyoxylate + Hydrogen peroxide + Ammonium | cytosol | 1.4.3.19, 1.4.3.3 | WP_027676696.1 | -

Genes: WP_027674255.1, WP_051441385.1, WP_027673871.1, WP_027673872.1, WP_027673873.1, WP_027676696.1